Organism: Pseudofrankia asymbiotica. Proteins placed by automatic annotation (unreviewed entries).

Member: ribonucleoside-diphosphate reductase (EC 1.17.4.1). Genes: BL253_21600 (A0A1V2I6W5), BL253_21605 (A0A1V2I992)
  a 2'-deoxyribonucleoside 5'-diphosphate + [thioredoxin]-disulfide + H2O = a ribonucleoside 5'-diphosphate + [thioredoxin]-dithiol [RHEA:23252]

Pathway: DNA replication (genetic information processing) in Pseudofrankia asymbiotica.
